Depyrimidination

Organism: Drosophila melanogaster
Source: Reactome R-DME-73928; GO: depyrimidination (GO:0045008)

Inferred computationally, by protein orthology, from the curated human pathway; names of forms and residue numbers follow that pathway's proteins.

Evidence (PubMed): 10583946

Part of: Base-Excision Repair, AP Site Formation
Sub-pathways:
- Cleavage of the damaged pyrimidine

Genes (sub-pathways included) (4): Nthl1, Ogg1, Smug, Tdg